Pathway: Vitamin B6 metabolism - Thermovibrio ammonificans
KEGG pathway tam00750
Organism: Thermovibrio ammonificans (Prokaryotes > Bacteria > Aquificota > Thermovibrio)
Genes are placed on KEGG's reference pathway by orthology. The organism may not use every step.
Class: Metabolism > Metabolism of cofactors and vitamins

[Reactions]
3-Amino-2-oxopropyl phosphate => Pyridoxine phosphate. 3-Amino-2-oxopropyl phosphate + 1-Deoxy-D-xylulose 5-phosphate <=> Pyridoxine phosphate + Orthophosphate + 2 H2O (R05838, EC 2.6.99.2). Catalysed by pyridoxine 5-phosphate synthase: Theam_0389.
O-Phospho-4-hydroxy-L-threonine => 4-Hydroxy-L-threonine. O-Phospho-4-hydroxy-L-threonine + H2O <=> 4-Hydroxy-L-threonine + Orthophosphate (R05086, EC 4.2.3.1). Catalysed by threonine synthase: Theam_0181.
